Organism: Leptolyngbya boryana NIES-2135. Proteins placed by automatic annotation (unreviewed entries).

Sub-pathway: agmatine from L-arginine
Step 1 of 1: arginine decarboxylase (EC 4.1.1.19). Genes: speA (NIES2135_41740, A0A1Z4JKM5)
  L-arginine + H(+) = agmatine + CO2 [RHEA:17641]

Pathway: agmatine biosynthesis (amine and polyamine biosynthesis) in Leptolyngbya boryana NIES-2135.
